Inorganic Ion Transport and Metabolism in Phycicoccus dokdonensis DSM 22329
Subsystem of EMBL GEMs Phycicoccus dokdonensis DSM 22329, a genome-scale metabolic model of Phycicoccus dokdonensis DSM 22329. It holds 17 reactions and 12 genes.
The model file names no subsystems; reactions are grouped by the subsystem or pathway that their identifiers have in BiGG, VMH, KEGG or MetaCyc, so a group may be only a fragment of its pathway.

reaction | equation | compartment | EC | gene rule | PMID
Calcium (Ca+2) transport out via proton antiport (periplasm) | Calcium [cytosol] + H+ [periplasm] → H+ [cytosol] + Calcium [periplasm] | several | - | WP_091782323.1 | -
Chloride transport out via proton antiport (2:1) (periplasm) | H+ [cytosol] + 2 Chloride [periplasm] → 2 Chloride [cytosol] + H+ [periplasm] | several | - | WP_091789893.1 | -
Cuprous Oxidase (Cu+1) | 4 Cu+ + 4 H+ + O2 → 4 Cu2+ + 2 H2O | periplasm | 1.16.3 | WP_091787609.1 | -
Ferroxidase | 4 Fe2+ + 4 H+ + O2 → 4 Fe3+ + 2 H2O | periplasm | 1.16.3.1 | WP_091787609.1 | -
Sodium proton antiporter (H:NA is 2) (periplasm) | Sodium [cytosol] + 2 H+ [periplasm] → 2 H+ [cytosol] + Sodium [periplasm] | several | - | WP_091788067.1 | -
Sodium transport out via proton antiport (cytoplasm to periplasm) | Sodium [cytosol] + H+ [periplasm] → H+ [cytosol] + Sodium [periplasm] | several | - | WP_091789516.1 or WP_091789883.1 or WP_091790155.1 | -
Ammonia reversible transport (periplasm) | Ammonium [periplasm] ⇌ Ammonium [cytosol] | several | - | none (spontaneous) | -
O2 transport via diffusion (periplasm) | O2 [periplasm] ⇌ O2 [cytosol] | several | - | none (spontaneous) | -
Phosphate reversible transport via symport (periplasm) | H+ [periplasm] + Phosphate [periplasm] ⇌ H+ [cytosol] + Phosphate [cytosol] | several | - | WP_091786049.1 | -
Salmochelin S4 Fe III transport via ABC system periplasm | ATP [cytosol] + H2O [cytosol] + Salmochelin-S4-Fe-III [periplasm] → ADP [cytosol] + H+ [cytosol] + Phosphate [cytosol] + Salmochelin-S4-Fe-III [cytosol] | several | - | - | -
Salmochelin S4 Fe III reduction Fe III unloading | Reduced FMN + 2 Salmochelin-S4-Fe-III → 2 Fe2+ + FMN + 2 H+ + 2 Salmochelin-S4 | cytosol | - | - | -
Salmochelin S4 transport secretion periplasm | H+ [periplasm] + Salmochelin-S4 [periplasm] → H+ [cytosol] + Salmochelin-S4 [extracellular space] | several | - | - | -
Zinc (Zn+2) transport via ABC system (periplasm) | ATP [cytosol] + H2O [cytosol] + Zinc [periplasm] → ADP [cytosol] + H+ [cytosol] + Phosphate [cytosol] + Zinc [cytosol] | several | 3.6.3.5 | WP_091783436.1 and WP_091783438.1 and WP_091783441.1 | -
Potassium transport in via proton symport (periplasm) | H+ [periplasm] + Potassium [periplasm] → H+ [cytosol] + Potassium [cytosol] | several | - | WP_091781782.1 | -
Potassium transport out via proton antiport (periplasm) | Potassium [cytosol] + H+ [periplasm] → H+ [cytosol] + Potassium [periplasm] | several | - | WP_091789516.1 or WP_091790155.1 | -
Manganese (Mn+2) transport out via proton antiport (periplasm) | Mn2+ [cytosol] + H+ [periplasm] → H+ [cytosol] + Mn2+ [periplasm] | several | - | - | -
Manganese Mn2 transport via ABC system periplasm | ATP [cytosol] + H2O [cytosol] + Mn2+ [periplasm] → ADP [cytosol] + H+ [cytosol] + Mn2+ [cytosol] + Phosphate [cytosol] | several | 3.6.3.35 | WP_091783436.1 and WP_091783438.1 and WP_091783441.1 | -